(R)-mevalonate biosynthesis in Naegleria gruberi

Class: Metabolic intermediate biosynthesis. Proteins placed by automatic annotation (unreviewed entries).

Sub-pathway: (R)-mevalonate from acetyl-CoA
Step 2 of 3: hydroxymethylglutaryl-CoA synthase (EC 2.3.3.10). Genes: NAEGRDRAFT_77778 (D2UYB3)
  acetoacetyl-CoA + acetyl-CoA + H2O = (3S)-3-hydroxy-3-methylglutaryl-CoA + CoA + H(+) [RHEA:10188]
Step 3 of 3: hydroxymethylglutaryl-CoA reductase (NADPH) (EC 1.1.1.34). Genes: NAEGRDRAFT_81695 (D2VYB1)
  (R)-mevalonate + 2 NADP(+) + CoA = (3S)-3-hydroxy-3-methylglutaryl-CoA + 2 NADPH + 2 H(+) [RHEA:15989]
